Organism: Oligella urethralis DNF00040. Proteins placed by automatic annotation (unreviewed entries).

Sub-pathway: precorrin-2 from uroporphyrinogen III
Step 1 of 1: uroporphyrinogen-III C-methyltransferase (EC 2.1.1.107); precorrin-2 dehydrogenase (EC 1.3.1.76); sirohydrochlorin ferrochelatase (EC 4.99.1.4). Genes: cysG (HMPREF2130_07570, A0A096AHD5)
  uroporphyrinogen III + 2 S-adenosyl-L-methionine = precorrin-2 + 2 S-adenosyl-L-homocysteine + H(+) [RHEA:32459]
  precorrin-2 + NAD(+) = sirohydrochlorin + NADH + 2 H(+) [RHEA:15613]
  siroheme + 2 H(+) = sirohydrochlorin + Fe(2+) [RHEA:24360]

Pathway: siroheme biosynthesis (porphyrin-containing compound metabolism) in Oligella urethralis DNF00040.
